Organism: Bipolaris zeicola 26-R-13. Proteins placed by automatic annotation (unreviewed entries).

Sub-pathway: acetoacetate from (S)-3-hydroxy-3-methylglutaryl-CoA
Step 1 of 1: hydroxymethylglutaryl-CoA lyase (EC 4.1.3.4). Genes: COCCADRAFT_24186 (W6Y8C8), COCCADRAFT_34499 (W6Y8X8)
  (3S)-3-hydroxy-3-methylglutaryl-CoA = acetoacetate + acetyl-CoA [RHEA:24404]

Pathway: (S)-3-hydroxy-3-methylglutaryl-CoA degradation (metabolic intermediate metabolism) in Bipolaris zeicola 26-R-13.
